Organism: Aliiruegeria haliotis. Proteins placed by automatic annotation (unreviewed entries).

Member: phosphoenolpyruvate carboxykinase (GTP) (EC 4.1.1.32). Genes: pckG (CLV78_11726, A0A2T0RFE4)
  oxaloacetate + GTP = phosphoenolpyruvate + GDP + CO2 [RHEA:10388]
Member: pyruvate, water dikinase (EC 2.7.9.2). Genes: CLV78_101988 (A0A2T0S0D3)
  pyruvate + ATP + H2O = phosphoenolpyruvate + AMP + phosphate + 2 H(+) [RHEA:11364]
Member: glucose-6-phosphate isomerase (EC 5.3.1.9). Genes: pgi (CLV78_10963, A0A2T0RK14)
  alpha-D-glucose 6-phosphate = beta-D-fructose 6-phosphate [RHEA:11816]
Member: triose-phosphate isomerase (EC 5.3.1.1). Genes: tpiA (CLV78_101472, A0A2T0RYY6)
  D-glyceraldehyde 3-phosphate = dihydroxyacetone phosphate [RHEA:18585]
Member: phosphoenolpyruvate carboxykinase (ATP) (EC 4.1.1.49). Genes: pckA (CLV78_11725, A0A2T0RFG5)
  oxaloacetate + ATP = phosphoenolpyruvate + ADP + CO2 [RHEA:18617]
Member: pyruvate carboxylase (EC 6.4.1.1). Genes: CLV78_10175 (A0A2T0RXW8)
  hydrogencarbonate + pyruvate + ATP = oxaloacetate + ADP + phosphate + H(+) [RHEA:20844]

Pathway: gluconeogenesis (carbohydrate biosynthesis) in Aliiruegeria haliotis.
